MapMan bin: RNA biosynthesis > transcriptional regulation > B3  transcription factor superfamily > transcription factor (ARF)
Species: Zostera marina
Database: MapMan bin assignment (PLAZA 5.0)
Identifier: 15.5.5.1
Parent bin: RNA biosynthesis > transcriptional regulation > B3  transcription factor superfamily

Genes assigned to this bin (15):
Zosma01g02190 Zosma01g04500 Zosma01g26740 Zosma01g35720 Zosma01g41820 Zosma03g07000 Zosma03g28170 Zosma04g18740 Zosma04g26100 Zosma05g05550 Zosma05g09290 Zosma05g25600 Zosma05g25660 Zosma05g25670 Zosma06g28850
